One subsystem of AGORA2 Rothia aeria F0474, a genome-scale metabolic model of Rothia aeria F0474, version 2.01: 11 reactions and 12 genes.

1. 3-deoxy-D-arabino-heptulosonate 7-phosphate synthetase, EC 4.1.2.15
   D-Erythrose 4-phosphate + Water + Phosphoenolpyruvate → 2-Dehydro-3-deoxy-D-arabino-heptonate 7-phosphate + hydrogenphosphate  (cytosol)
   Genes: g.24422.CDS.1409 and unknown genes

2. 3-dehydroquinate synthase, EC 4.2.3.4
   2-Dehydro-3-deoxy-D-arabino-heptonate 7-phosphate → 3-Dehydroquinate + hydrogenphosphate  (cytosol)
   Genes: g.24422.CDS.667

3. 3-dehydroquinate dehydratase, irreversible, EC 4.2.1.10
   3-Dehydroquinate → 3-Dehydroshikimate + Water  (cytosol)
   Genes: g.24422.CDS.445

4. shikimate dehydrogenase, EC 1.1.1.25
   3-Dehydroshikimate + proton + Nicotinamide adenine dinucleotide phosphate - reduced ⇌ Nicotinamide adenine dinucleotide phosphate + Shikimate  (cytosol)
   Genes: g.24422.CDS.727 or g.24422.CDS.1273

5. shikimate kinase, EC 2.7.1.71
   ATP + Shikimate → ADP + proton + Shikimate 5-phosphate  (cytosol)
   Genes: 1125724.3.285_1.peg

6. 3-phosphoshikimate 1-carboxyvinyltransferase, EC 2.5.1.19
   Phosphoenolpyruvate + Shikimate 5-phosphate ⇌ 5-O-(1-Carboxyvinyl)-3-phosphoshikimate + hydrogenphosphate  (cytosol)
   Genes: 1125724.3.598.peg

7. chorismate synthase, EC 4.2.3.5
   5-O-(1-Carboxyvinyl)-3-phosphoshikimate → chorismate + hydrogenphosphate  (cytosol)
   Genes: 1125724.3.286_9.peg

8. chorismate mutase, EC 5.4.99.5
   chorismate → Prephenate  (cytosol)
   Genes: 1125724.3.2181_10.peg

9. L-arogenate:2-oxoglutarate aminotransferase, EC 2.6.1.57
   L-Arogenate + Oxaloacetate ⇌ L-aspartate + Prephenate  (cytosol)
   Genes: 1125724.3.1775_21.peg or 1125724.3.759_21.peg

10. prephenate dehydratase, EC 4.2.1.51
   proton + Prephenate → Carbon dioxide + Water + keto-phenylpyruvate  (cytosol)
   Genes: 1125724.3.1453_13.peg

11. Phenylalanine Transaminase, EC 2.6.1.1, 2.6.1.42, 2.6.1.5, 2.6.1.57, 2.6.1.58, 2.6.1.9
   2-Oxoglutarate + L-phenylalanine ⇌ L-glutamate + keto-phenylpyruvate  (cytosol)
   Genes: 1125724.3.1775_21.peg or 1125724.3.759_21.peg

Subsystem: Phenylalanine metabolism